# Protein modification > phosphorylation > CK protein kinase superfamily > protein kinase (MLK)

Organism: Cenchrus purpureus
Source: MapMan bin assignment (PLAZA 5.0)

Genes assigned to this bin (18):
- GWHGAORA004175
- GWHGAORA010060
- GWHGAORA010204
- GWHGAORA019919
- GWHGAORA019920
- GWHGAORA019972
- GWHGAORA031428
- GWHGAORA031623
- GWHGAORA033991
- GWHGAORA034412
- GWHGAORA040941
- GWHGAORA044776
- GWHGAORA044981
- GWHGAORA046799
- GWHGAORA050599
- GWHGAORA050620
- GWHGAORA063922
- GWHGAORA065036

Identifier: 18.4.4.2
Parent bin: Protein modification > phosphorylation > CK protein kinase superfamily
